L-threonine degradation via oxydo-reductase pathway in Amycolatopsis thailandensis

Class: Amino-acid degradation. Proteins placed by automatic annotation (unreviewed entries).

Sub-pathway: glycine from L-threonine
Step 1 of 2: L-threonine 3-dehydrogenase (EC 1.1.1.103). Genes: tdh (CFP71_00640, A0A229SJ34)
  L-threonine + NAD(+) = (2S)-2-amino-3-oxobutanoate + NADH + H(+) [RHEA:13161]
Step 2 of 2: glycine C-acetyltransferase (EC 2.3.1.29). Genes: kbl (CFP71_00645, A0A229SJ28)
  glycine + acetyl-CoA = (2S)-2-amino-3-oxobutanoate + CoA [RHEA:20736]
